Dimethylallyl diphosphate biosynthesis in Sphingomonas kaistensis

Class: Isoprenoid biosynthesis. Proteins placed by automatic annotation (unreviewed entries).

Sub-pathway: dimethylallyl diphosphate from (2E)-4-hydroxy-3-methylbutenyl diphosphate
Step 1 of 1: 4-hydroxy-3-methylbut-2-enyl diphosphate reductase (EC 1.17.7.4). Genes: ispH (GGQ97_001444, A0A7X5Y8W2)
  dimethylallyl diphosphate + 2 oxidized [2Fe-2S]-[ferredoxin] + H2O = (2E)-4-hydroxy-3-methylbut-2-enyl diphosphate + 2 reduced [2Fe-2S]-[ferredoxin] + 2 H(+) [RHEA:24825]
  isopentenyl diphosphate + 2 oxidized [2Fe-2S]-[ferredoxin] + H2O = (2E)-4-hydroxy-3-methylbut-2-enyl diphosphate + 2 reduced [2Fe-2S]-[ferredoxin] + 2 H(+) [RHEA:24488]
